Cysteine and methionine metabolism - Gloeomargaritales cyanobacterium VI4D9
KEGG pathway gcy00270
Organism: Gloeomargaritales cyanobacterium VI4D9 (Prokaryotes > Bacteria > Cyanobacteriota > unclassified Gloeomargaritales)
Projected from a reference pathway through KEGG orthologs, so not all of it need apply to this organism.
Only part of this genome's gene assignments is listed here.
Class: Metabolism > Amino acid metabolism

[Cysteine biosynthesis, serine => cysteine (module M00021, complete in this genome)]
1. L-Serine <=> O-Acetyl-L-serine. L-Serine + Acetyl-CoA <=> O-Acetyl-L-serine + CoA (R00586, EC 2.3.1.30). Catalysed by serine O-acetyltransferase: cysE (LQF76_02560).
2. O-Acetyl-L-serine + Hydrogen sulfide => L-Cysteine. O-Acetyl-L-serine + Hydrogen sulfide <=> L-Cysteine + Acetate (R00897, EC 2.5.1.47). Catalysed by cysteine synthase: cysK (LQF76_13500), LQF76_14890.

[Methionine biosynthesis, aspartate => homoserine => methionine (module M00017, partly present)]
1. L-Aspartate => 4-Phospho-L-aspartate. ATP + L-Aspartate <=> ADP + 4-Phospho-L-aspartate (R00480, EC 2.7.2.4). Catalysed by aspartate kinase: LQF76_12335.
2. 4-Phospho-L-aspartate => L-Aspartate 4-semialdehyde. L-Aspartate 4-semialdehyde + Orthophosphate + NADP+ <=> 4-Phospho-L-aspartate + NADPH + H+ (R02291, EC 1.2.1.11). Catalysed by aspartate-semialdehyde dehydrogenase: LQF76_00820.
3. L-Aspartate 4-semialdehyde <=> L-Homoserine. L-Homoserine + NAD+ <=> L-Aspartate 4-semialdehyde + NADH + H+ (R01773, EC 1.1.1.3). Catalysed by homoserine dehydrogenase: LQF76_10920. Alternatively: L-Homoserine + NADP+ <=> L-Aspartate 4-semialdehyde + NADPH + H+ (R01775, EC 1.1.1.3). Catalysed by homoserine dehydrogenase: LQF76_10920.
4. L-Homoserine <=> O-Succinyl-L-homoserine. Succinyl-CoA + L-Homoserine <=> CoA + O-Succinyl-L-homoserine (R01777, EC 2.3.1.46). Catalysed by homoserine O-acetyltransferase/O-succinyltransferase: LQF76_11345.
5. O-Succinyl-L-homoserine => L-Cystathionine. Reaction R03260.
6. From the product of step 3: L-Homoserine => O-Phospho-L-homoserine. ATP + L-Homoserine <=> ADP + O-Phospho-L-homoserine (R01771, EC 2.7.1.39). Catalysed by homoserine kinase: thrB (LQF76_12465).
7. O-Phospho-L-homoserine => L-Cystathionine. Reaction R13363.
8. L-Cystathionine => L-Homocysteine. Reaction R01286.
9. L-Homocysteine => L-Methionine. 5-Methyltetrahydrofolate + L-Homocysteine <=> Tetrahydrofolate + L-Methionine (R00946, EC 2.1.1.13). Catalysed by 5-methyltetrahydrofolate--homocysteine methyltransferase: metH (LQF76_06745).

[Methionine degradation (module M00035, partly present)]
1. L-Methionine => S-Adenosyl-L-methionine. Orthophosphate + Diphosphate + S-Adenosyl-L-methionine <=> ATP + L-Methionine + H2O (R00177, EC 2.5.1.6). Catalysed by S-adenosylmethionine synthetase: metK (LQF76_12380).
2. S-Adenosyl-L-methionine => S-Adenosyl-L-homocysteine. S-Adenosyl-L-methionine + DNA cytosine <=> S-Adenosyl-L-homocysteine + 5-Methylcytosine in DNA (R04858, EC 2.1.1.37). Catalysed by DNA (cytosine-5)-methyltransferase 1: dcm (LQF76_02320), dcm (LQF76_04755).
3. S-Adenosyl-L-homocysteine => L-Homocysteine. S-Adenosyl-L-homocysteine + H2O <=> Adenosine + L-Homocysteine (R00192, EC 3.13.2.1). Catalysed by adenosylhomocysteinase: ahcY (LQF76_02480).
4. L-Serine + L-Homocysteine => L-Cystathionine. Reaction R01290.

[Further reactions]
5'-Methylthioadenosine => S-Methyl-5-thio-D-ribose 1-phosphate. 5'-Methylthioadenosine + Orthophosphate <=> Adenine + S-Methyl-5-thio-D-ribose 1-phosphate (R01402, EC 2.4.2.28). Catalysed by 5'-methylthioadenosine phosphorylase: LQF76_10455; purine-nucleoside/S-methyl-5'-thioadenosine phosphorylase / adenosine deaminase: pgeF (LQF76_00375).
S-Methyl-5-thio-D-ribose 1-phosphate <=> S-Methyl-5-thio-D-ribulose 1-phosphate (R04420, EC 5.3.1.23). Catalysed by methylthioribose-1-phosphate isomerase: mtnA (LQF76_09175).
L-Aspartate 4-semialdehyde => L-Homocysteine. Hydrogen sulfide + L-Aspartate 4-semialdehyde + 2 Reduced ferredoxin + 2 H+ <=> L-Homocysteine + H2O + 2 Oxidized ferredoxin (R12505, EC 2.8.1.16). Catalysed by L-aspartate semialdehyde sulfurtransferase: LQF76_10780.
L-Homoserine => O-Acetyl-L-homoserine. Acetyl-CoA + L-Homoserine <=> CoA + O-Acetyl-L-homoserine (R01776, EC 2.3.1.31). Catalysed by homoserine O-acetyltransferase/O-succinyltransferase: LQF76_11345.
3-Sulfino-L-alanine => 3-Sulfinylpyruvate. 3-Sulfino-L-alanine + 2-Oxoglutarate <=> 3-Sulfinylpyruvate + L-Glutamate (R02619, EC 2.6.1.1). Catalysed by aspartate aminotransferase: LQF76_05580.
Mercaptopyruvate => 3-Mercaptolactate. 3-Mercaptolactate + NAD+ <=> Mercaptopyruvate + NADH + H+ (R03104, EC 1.1.1.27). Catalysed by L-lactate dehydrogenase: LQF76_03610.
Mercaptopyruvate => Pyruvate. Mercaptopyruvate + Thioredoxin <=> Hydrogen sulfide + Pyruvate + Thioredoxin disulfide (R03105, EC 2.8.1.2). Catalysed by thiosulfate/3-mercaptopyruvate sulfurtransferase: LQF76_10020.
L-Cysteine <=> Mercaptopyruvate. L-Cysteine + 2-Oxoglutarate <=> Mercaptopyruvate + Glutamate (R00896, EC 2.6.1.1). Catalysed by aspartate aminotransferase: LQF76_05580.
L-Cysteate <=> 3-Sulfopyruvate. L-Cysteate + 2-Oxoglutarate <=> 3-Sulfopyruvate + L-Glutamate (R02433, EC 2.6.1.1). Catalysed by aspartate aminotransferase: LQF76_05580.
3-Phosphonooxypyruvate <=> 3-Phospho-D-glycerate. 3-Phospho-D-glycerate + NAD+ <=> 3-Phosphonooxypyruvate + NADH + H+ (R01513, EC 1.1.1.95). Catalysed by D-3-phosphoglycerate dehydrogenase / 2-oxoglutarate reductase: serA (LQF76_03090).
O-Phospho-L-serine => L-Cysteine. O-Phospho-L-serine + Hydrogen sulfide <=> L-Cysteine + Orthophosphate (R07274, EC 2.5.1.47). Catalysed by cysteine synthase: cysK, LQF76_14890.

[Modules complete in this genome]
Cysteine biosynthesis, serine => cysteine (M00021)
